Organism: Solanum lycopersicum
Source: MapMan bin assignment (PLAZA 5.0)

Genes assigned to this bin (37):
LOC101264045 LOC101257770 LOC101266295 LOC112940179 LOC101252709 LOC101263368 LOC101249144 Solyc01g073910.4 LOC101248097 hb-1 Solyc02g077590.1 LOC101252281 Solyc08g083130.4 Solyc07g062790.1 VAHOX1 LOC101261778 LOC101264731 LOC101262661 THOM1 LEJA1 LOC101249931 LOC101245037 LOC101264164 LOC101262232 LOC101251449
Solyc10g150101.1 HZ24 LOC101262734 LOC101254766 h52 LOC101264967 LOC101246982 LOC101251349 LOC101250869 Solyc03g034130.4 LOC101255883 LOC101256052

MapMan bin: RNA biosynthesis > transcriptional regulation > Homeobox  transcription factor superfamily > transcription factor (HD-ZIP I/II)
Identifier: 15.5.3.1
Parent bin: RNA biosynthesis > transcriptional regulation > Homeobox  transcription factor superfamily
